Glycogen biosynthesis in Chitinophaga jiangningensis

Class: Glycan biosynthesis. Proteins placed by automatic annotation (unreviewed entries).

Member: starch synthase (EC 2.4.1.21). Genes: glgA (SAMN05444266_11267, A0A1M7M635)
  [(1->4)-alpha-D-glucosyl](n) + ADP-alpha-D-glucose = [(1->4)-alpha-D-glucosyl](n+1) + ADP + H(+) [RHEA:18189]
Other members. Genes: glgB (SAMN05444266_11086, A0A1M7L0X8)
